Tryptophan metabolism - Candidatus Nucleicultrix amoebiphila
KEGG pathway naf00380
Organism: Candidatus Nucleicultrix amoebiphila (Prokaryotes > Bacteria > Alphaproteobacteria > Nucleicultrix)
Projected from a reference pathway through KEGG orthologs, so not all of it need apply to this organism.
Class: Metabolism > Amino acid metabolism

Reactions
Indole-3-acetaldehyde => Indole-3-acetate. Indole-3-acetaldehyde + NAD+ + H2O <=> Indole-3-acetate + NADH + H+ (R02678, EC 1.2.1.3). Catalysed by aldehyde dehydrogenase (NAD+): GQ61_00290.
3-Hydroxykynurenamine => 4,8-Dihydroxyquinoline. 3-Hydroxykynurenamine + Oxygen <=> 4,8-Dihydroxyquinoline + Ammonia + Hydrogen peroxide (R04907, EC 1.4.3.4). Catalysed by monoamine oxidase: GQ61_01765.
2-Oxoadipate => Glutaryl-CoA. 2-Oxoadipate + CoA + NAD+ <=> Glutaryl-CoA + CO2 + NADH + H+ (R01933, EC 1.2.1.-). Catalysed by dihydrolipoyl dehydrogenase: GQ61_00470, GQ61_08875; 2-oxoglutarate dehydrogenase E2 component (dihydrolipoamide succinyltransferase): GQ61_00465.
Glutaryl-CoA => Crotonoyl-CoA. Glutaryl-CoA + Electron-transferring flavoprotein <=> Crotonoyl-CoA + Reduced electron-transferring flavoprotein + CO2 (R02488, EC 1.3.8.6). Catalysed by glutaryl-CoA dehydrogenase: GQ61_02415.
Acetoacetyl-CoA => Acetyl-CoA. 2 Acetyl-CoA <=> CoA + Acetoacetyl-CoA (R00238, EC 2.3.1.9). Catalysed by acetyl-CoA C-acetyltransferase: GQ61_05420.
5-Hydroxykynurenamine => 4,6-Dihydroxyquinoline. 5-Hydroxykynurenamine + H2O + Oxygen <=> 4,6-Dihydroxyquinoline + Ammonia + Hydrogen peroxide + H2O (R04908, EC 1.4.3.4). Catalysed by monoamine oxidase: GQ61_01765.
Serotonin => 5-Hydroxyindoleacetaldehyde. Serotonin + H2O + Oxygen <=> 5-Hydroxyindoleacetaldehyde + Ammonia + Hydrogen peroxide (R02908, EC 1.4.3.4). Catalysed by monoamine oxidase: GQ61_01765.
5-Hydroxyindoleacetaldehyde => 5-Hydroxyindoleacetate. 5-Hydroxyindoleacetaldehyde + NAD+ + H2O <=> 5-Hydroxyindoleacetate + H+ + NADH (R04903, EC 1.2.1.3). Catalysed by aldehyde dehydrogenase (NAD+): GQ61_00290.
Tryptamine => Indole-3-acetaldehyde. Tryptamine + H2O + Oxygen <=> Indole-3-acetaldehyde + Ammonia + Hydrogen peroxide (R02173, EC 1.4.3.4). Catalysed by monoamine oxidase: GQ61_01765.
